Organism: Micromonospora taraxaci. Proteins placed by automatic annotation (unreviewed entries).

Member: coproporphyrinogen III oxidase (coproporphyrin-forming) (EC 1.3.3.15). Genes: FHU34_115266 (A0A561W7R9)
  coproporphyrinogen III + 3 O2 = coproporphyrin III + 3 H2O2 [RHEA:43436]
Member: coproporphyrin ferrochelatase (EC 4.99.1.9). Genes: cpfC (FHU34_112288, A0A561VZB4)
  Fe-coproporphyrin III + 2 H(+) = coproporphyrin III + Fe(2+) [RHEA:49572]

Pathway: protoheme biosynthesis (porphyrin-containing compound metabolism) in Micromonospora taraxaci.
